Carbohydrate-active enzymes of one genome, by CAZy family (locus or protein name [GenBank protein]).
Glycoside Hydrolases (GH) in 13 proteins; GlycosylTransferases (GT) in 16 proteins; Carbohydrate Esterases (CE) in 1 proteins; Carbohydrate-Binding Modules (CBM) in 3 proteins

GH1 (1): NUT37_12705 (LacG) [UUY77486.1]
GH13 (1): NUT37_02895 [UUY76811.1]
GH25 (1): NUT37_08575 [UUY75701.1]
GH32 (1): NUT37_00630 [WFF55755.1]
GH73 (4): NUT37_12240 [UUY76287.1]; NUT37_01650 [UUY76612.1]; NUT37_10480 [UUY75993.1]; NUT37_05440 [UUY77231.1]
GH170 (1): NUT37_12200 [UUY76282.1]
GHnc (4): NUT37_10725 [UUY76036.1]; NUT37_11680 [UUY76194.1]; NUT37_03705 (fragment) [UUY77414.1]; NUT37_00350 [WFF55749.1]
GT2 (4): NUT37_06615 [UUY75411.1]; NUT37_10985 [UUY76077.1]; NUT37_06940 [UUY75463.1]; NUT37_09460 [UUY75824.1]
GT4 (3): NUT37_06920 [UUY75460.1]; NUT37_03115 (BshA) [UUY76845.1]; NUT37_11960 [UUY76239.1]
GT8 (1): NUT37_10370 (GtfB) [UUY75975.1]
GT26 (1): NUT37_06960 [WFF55874.1]
GT28 (2): NUT37_03295 [UUY76876.1]; NUT37_05595 [UUY77255.1]
GT51 (3): NUT37_03155 [UUY76851.1]; NUT37_01145 (SgtB) [UUY76557.1]; NUT37_01865 [WFF55947.1]
GT119 (2): NUT37_00415 [UUY76448.1]; NUT37_05105 [UUY77176.1]
CE9 (1): NUT37_10125 (NagA) [UUY75936.1]
CBM50 (2): NUT37_03005 (EbpS) [UUY76828.1]; NUT37_06365 [UUY77431.1]
CBM50+CBM50 (1): NUT37_06815 [UUY75444.1]

Together, these records describe Staphylococcus haemolyticus 4.